EMBL GEMs Paenibacillus odorifer DSM 15391: Phosphate and sulfur
Organism: Paenibacillus odorifer DSM 15391
6 reactions and 2 genes.
The model file names no subsystems; reactions are grouped by the subsystem or pathway that their identifiers have in BiGG, VMH, KEGG or MetaCyc, so a group may be only a fragment of its pathway.

reaction | equation | compartment | EC | gene rule | PMID
FMN dependent monooxygenase  ethanesulfonate | O2 + Ethanesulfonate + Flavin mononucleotide reduced => Acetaldehyde + FMN + H+ + H2O + Sulfite | cytosol | - | - | -
Sulfite reductase  NADPH2 | 4 H+ + 3 NADPH + Sulfite => 3 H2O + Hydrogen sulfide + 3 NADP+ | cytosol | 1.8.1.2 | cysI or PODO_RS19480 | -
FMN dependent monooxygenase  butanesulfonate | O2 + Butanesulfonate + Flavin mononucleotide reduced => Butanal + FMN + H+ + H2O + Sulfite | cytosol | - | - | -
FMN dependent monooxygenase  taurine | O2 + Taurine + Flavin mononucleotide reduced => FMN + H+ + H2O + Sulfite + Aminoacetaldehyde | cytosol | - | - | -
FMN dependent monooxygenase  sulfoacetate | O2 + Flavin mononucleotide reduced + Sulfoacetate => FMN + Glyoxylate + H+ + H2O + Sulfite | cytosol | - | - | -
FMN dependent monooxygenase  isethionate | O2 + Flavin mononucleotide reduced + Isethionate => FMN + Glycolaldehyde + H+ + H2O + Sulfite | cytosol | - | - | -